Ribosome biogenesis in eukaryotes - Rana temporaria (common frog) (part 1 of 4)
KEGG pathway rtem03008
Organism: Rana temporaria (common frog) (Eukaryotes > Animals > Amphibians > Anura)
Genes are placed on KEGG's reference pathway by orthology. The organism may not use every step.
Class: Genetic Information Processing > Translation

Ribosomes are the cellular factories responsible for making proteins. In eukaryotes, ribosome biogenesis involves the production and correct assembly of four rRNAs and about 80 ribosomal proteins. It requires hundreds of factors not present in the mature particle. In the absence of these proteins, ribosome biogenesis is stalled and cell growth is terminated even under optimal growth conditions. The primary pre-rRNA transcript is assembled into the 90S pre-ribosome, which contains both 40S and 60S assembly factors. Within this complex, the pre-rRNA is cleaved. pre-60S ribosomes are subjected to several sequential processing steps in the nucleoplasm involving numerous assembly intermediates before it is exported to the cytoplasm and matured into the 60S ribosomal subunit. The pre-40S ribosome is matured to the small ribosomal subunit in the cytoplasm by cleavage.

Genes:
POP1 (120941411): ribonucleases P/MRP protein subunit POP1 isoform X1 [K01164; EC 3.1.26.5]
120919746: 18S ribosomal RNA [K01979]
120919747: 18S ribosomal RNA [K01979]
120910757: 5S ribosomal RNA [K01981]
120910758: 5S ribosomal RNA [K01981]
120910759: 5S ribosomal RNA [K01981]
120910760: 5S ribosomal RNA [K01981]
120910761: 5S ribosomal RNA [K01981]
120910762: 5S ribosomal RNA [K01981]
120910763: 5S ribosomal RNA [K01981]
120910764: 5S ribosomal RNA [K01981]
120910765: 5S ribosomal RNA [K01981]
120910766: 5S ribosomal RNA [K01981]
120910767: 5S ribosomal RNA [K01981]
120910768: 5S ribosomal RNA [K01981]
120910769: 5S ribosomal RNA [K01981]
120910770: 5S ribosomal RNA [K01981]
120910771: 5S ribosomal RNA [K01981]
120910772: 5S ribosomal RNA [K01981]
120910773: 5S ribosomal RNA [K01981]
120910774: 5S ribosomal RNA [K01981]
120910775: 5S ribosomal RNA [K01981]
120910776: 5S ribosomal RNA [K01981]
120910777: 5S ribosomal RNA [K01981]
120910778: 5S ribosomal RNA [K01981]
120910779: 5S ribosomal RNA [K01981]
120910780: 5S ribosomal RNA [K01981]
120910781: 5S ribosomal RNA [K01981]
120910782: 5S ribosomal RNA [K01981]
120910783: 5S ribosomal RNA [K01981]
120910784: 5S ribosomal RNA [K01981]
120910785: 5S ribosomal RNA [K01981]
120910786: 5S ribosomal RNA [K01981]
120910787: 5S ribosomal RNA [K01981]
120910788: 5S ribosomal RNA [K01981]
120910789: 5S ribosomal RNA [K01981]
120910790: 5S ribosomal RNA [K01981]
120910791: 5S ribosomal RNA [K01981]
120910792: 5S ribosomal RNA [K01981]
120910793: 5S ribosomal RNA [K01981]
120910794: 5S ribosomal RNA [K01981]
120910795: 5S ribosomal RNA [K01981]
120910796: 5S ribosomal RNA [K01981]
120910797: 5S ribosomal RNA [K01981]
120910798: 5S ribosomal RNA [K01981]
120910799: 5S ribosomal RNA [K01981]
120910800: 5S ribosomal RNA [K01981]
120910801: 5S ribosomal RNA [K01981]
120910802: 5S ribosomal RNA [K01981]
120910803: 5S ribosomal RNA [K01981]
120910804: 5S ribosomal RNA [K01981]
120910805: 5S ribosomal RNA [K01981]
120910806: 5S ribosomal RNA [K01981]
120910807: 5S ribosomal RNA [K01981]
120910808: 5S ribosomal RNA [K01981]
120910809: 5S ribosomal RNA [K01981]
120910810: 5S ribosomal RNA [K01981]
120910811: 5S ribosomal RNA [K01981]
120910812: 5S ribosomal RNA [K01981]
120910813: 5S ribosomal RNA [K01981]
120910814: 5S ribosomal RNA [K01981]
120910815: 5S ribosomal RNA [K01981]
120910816: 5S ribosomal RNA [K01981]
120910817: 5S ribosomal RNA [K01981]
120910818: 5S ribosomal RNA [K01981]
120910819: 5S ribosomal RNA [K01981]
120910820: 5S ribosomal RNA [K01981]
120910821: 5S ribosomal RNA [K01981]
120910822: 5S ribosomal RNA [K01981]
120910823: 5S ribosomal RNA [K01981]
120910824: 5S ribosomal RNA [K01981]
120910825: 5S ribosomal RNA [K01981]
120910826: 5S ribosomal RNA [K01981]
120910827: 5S ribosomal RNA [K01981]
120910828: 5S ribosomal RNA [K01981]
120910830: 5S ribosomal RNA [K01981]
120910831: 5S ribosomal RNA [K01981]
120910832: 5S ribosomal RNA [K01981]
120910833: 5S ribosomal RNA [K01981]
120910834: 5S ribosomal RNA [K01981]
120910835: 5S ribosomal RNA [K01981]
120910836: 5S ribosomal RNA [K01981]
120910837: 5S ribosomal RNA [K01981]
120910838: 5S ribosomal RNA [K01981]
120910839: 5S ribosomal RNA [K01981]
120910840: 5S ribosomal RNA [K01981]
120910841: 5S ribosomal RNA [K01981]
120910842: 5S ribosomal RNA [K01981]
120910843: 5S ribosomal RNA [K01981]
120910844: 5S ribosomal RNA [K01981]
120910845: 5S ribosomal RNA [K01981]
120910846: 5S ribosomal RNA [K01981]
120910847: 5S ribosomal RNA [K01981]
120910848: 5S ribosomal RNA [K01981]
120910849: 5S ribosomal RNA [K01981]
120910850: 5S ribosomal RNA [K01981]
120910851: 5S ribosomal RNA [K01981]
120910852: 5S ribosomal RNA [K01981]
120910853: 5S ribosomal RNA [K01981]
120910854: 5S ribosomal RNA [K01981]
120910855: 5S ribosomal RNA [K01981]
120910856: 5S ribosomal RNA [K01981]
120910857: 5S ribosomal RNA [K01981]
120910858: 5S ribosomal RNA [K01981]
120910859: 5S ribosomal RNA [K01981]
120910860: 5S ribosomal RNA [K01981]
120910861: 5S ribosomal RNA [K01981]
120910862: 5S ribosomal RNA [K01981]
120910863: 5S ribosomal RNA [K01981]
120910864: 5S ribosomal RNA [K01981]
120910865: 5S ribosomal RNA [K01981]
120910866: 5S ribosomal RNA [K01981]
120910867: 5S ribosomal RNA [K01981]
120910868: 5S ribosomal RNA [K01981]
120910869: 5S ribosomal RNA [K01981]
120910870: 5S ribosomal RNA [K01981]
120910871: 5S ribosomal RNA [K01981]
120910872: 5S ribosomal RNA [K01981]
120910873: 5S ribosomal RNA [K01981]
120910874: 5S ribosomal RNA [K01981]
120910876: 5S ribosomal RNA [K01981]
120910877: 5S ribosomal RNA [K01981]
120910878: 5S ribosomal RNA [K01981]
120910879: 5S ribosomal RNA [K01981]
120910880: 5S ribosomal RNA [K01981]
120910881: 5S ribosomal RNA [K01981]
120910882: 5S ribosomal RNA [K01981]
120910883: 5S ribosomal RNA [K01981]
120910884: 5S ribosomal RNA [K01981]
120910885: 5S ribosomal RNA [K01981]
120910887: 5S ribosomal RNA [K01981]
120910888: 5S ribosomal RNA [K01981]
120910889: 5S ribosomal RNA [K01981]
120910890: 5S ribosomal RNA [K01981]
120910891: 5S ribosomal RNA [K01981]
120910892: 5S ribosomal RNA [K01981]
120910893: 5S ribosomal RNA [K01981]
120910894: 5S ribosomal RNA [K01981]
120910895: 5S ribosomal RNA [K01981]
120910896: 5S ribosomal RNA [K01981]
120910897: 5S ribosomal RNA [K01981]
120910898: 5S ribosomal RNA [K01981]
120910899: 5S ribosomal RNA [K01981]
120910900: 5S ribosomal RNA [K01981]
120910901: 5S ribosomal RNA [K01981]
120910903: 5S ribosomal RNA [K01981]
120910904: 5S ribosomal RNA [K01981]
120910905: 5S ribosomal RNA [K01981]
120910906: 5S ribosomal RNA [K01981]
120910907: 5S ribosomal RNA [K01981]
120910908: 5S ribosomal RNA [K01981]
120910909: 5S ribosomal RNA [K01981]
120910910: 5S ribosomal RNA [K01981]
120910911: 5S ribosomal RNA [K01981]
120910912: 5S ribosomal RNA [K01981]
120910913: 5S ribosomal RNA [K01981]
120910914: 5S ribosomal RNA [K01981]
120910915: 5S ribosomal RNA [K01981]
120910916: 5S ribosomal RNA [K01981]
120910917: 5S ribosomal RNA [K01981]
120910919: 5S ribosomal RNA [K01981]
120910920: 5S ribosomal RNA [K01981]
120910921: 5S ribosomal RNA [K01981]
120910922: 5S ribosomal RNA [K01981]
120910923: 5S ribosomal RNA [K01981]
120910924: 5S ribosomal RNA [K01981]
120910925: 5S ribosomal RNA [K01981]
120910926: 5S ribosomal RNA [K01981]
120910927: 5S ribosomal RNA [K01981]
120910928: 5S ribosomal RNA [K01981]
120910929: 5S ribosomal RNA [K01981]
120910930: 5S ribosomal RNA [K01981]
120910931: 5S ribosomal RNA [K01981]
120910932: 5S ribosomal RNA [K01981]
120910933: 5S ribosomal RNA [K01981]
120910935: 5S ribosomal RNA [K01981]
120910936: 5S ribosomal RNA [K01981]
120910937: 5S ribosomal RNA [K01981]
120910938: 5S ribosomal RNA [K01981]
120910939: 5S ribosomal RNA [K01981]
120910940: 5S ribosomal RNA [K01981]
120910941: 5S ribosomal RNA [K01981]
120910942: 5S ribosomal RNA [K01981]
120910943: 5S ribosomal RNA [K01981]
120910944: 5S ribosomal RNA [K01981]
120910945: 5S ribosomal RNA [K01981]
120910946: 5S ribosomal RNA [K01981]
120910947: 5S ribosomal RNA [K01981]
120910948: 5S ribosomal RNA [K01981]
120910949: 5S ribosomal RNA [K01981]
120910951: 5S ribosomal RNA [K01981]
120910952: 5S ribosomal RNA [K01981]
120910953: 5S ribosomal RNA [K01981]
120910954: 5S ribosomal RNA [K01981]
120910955: 5S ribosomal RNA [K01981]
120910956: 5S ribosomal RNA [K01981]
120910957: 5S ribosomal RNA [K01981]
120910958: 5S ribosomal RNA [K01981]
120910959: 5S ribosomal RNA [K01981]
120910960: 5S ribosomal RNA [K01981]
120910961: 5S ribosomal RNA [K01981]
120910962: 5S ribosomal RNA [K01981]
120910963: 5S ribosomal RNA [K01981]
120910964: 5S ribosomal RNA [K01981]
120910965: 5S ribosomal RNA [K01981]
120910967: 5S ribosomal RNA [K01981]
120910968: 5S ribosomal RNA [K01981]
120910969: 5S ribosomal RNA [K01981]
120910970: 5S ribosomal RNA [K01981]
120910971: 5S ribosomal RNA [K01981]
120910972: 5S ribosomal RNA [K01981]
120910973: 5S ribosomal RNA [K01981]
120910974: 5S ribosomal RNA [K01981]
120910975: 5S ribosomal RNA [K01981]
120910976: 5S ribosomal RNA [K01981]
120910977: 5S ribosomal RNA [K01981]
120910978: 5S ribosomal RNA [K01981]
120910979: 5S ribosomal RNA [K01981]
120910980: 5S ribosomal RNA [K01981]
120910981: 5S ribosomal RNA [K01981]
120910983: 5S ribosomal RNA [K01981]
120910984: 5S ribosomal RNA [K01981]
120910985: 5S ribosomal RNA [K01981]
120910986: 5S ribosomal RNA [K01981]
120910987: 5S ribosomal RNA [K01981]
120910988: 5S ribosomal RNA [K01981]
120910989: 5S ribosomal RNA [K01981]
120910990: 5S ribosomal RNA [K01981]
120910991: 5S ribosomal RNA [K01981]
120910992: 5S ribosomal RNA [K01981]
120910993: 5S ribosomal RNA [K01981]
120910994: 5S ribosomal RNA [K01981]
120910995: 5S ribosomal RNA [K01981]
120910996: 5S ribosomal RNA [K01981]
120910997: 5S ribosomal RNA [K01981]
120910999: 5S ribosomal RNA [K01981]
120911000: 5S ribosomal RNA [K01981]
120911001: 5S ribosomal RNA [K01981]
120911002: 5S ribosomal RNA [K01981]
120911003: 5S ribosomal RNA [K01981]
120911004: 5S ribosomal RNA [K01981]
120911005: 5S ribosomal RNA [K01981]
120911006: 5S ribosomal RNA [K01981]
120911007: 5S ribosomal RNA [K01981]
120911008: 5S ribosomal RNA [K01981]
120911009: 5S ribosomal RNA [K01981]
120911010: 5S ribosomal RNA [K01981]
120911011: 5S ribosomal RNA [K01981]
120911012: 5S ribosomal RNA [K01981]
120911013: 5S ribosomal RNA [K01981]
120911014: 5S ribosomal RNA [K01981]
120911015: 5S ribosomal RNA [K01981]
120911016: 5S ribosomal RNA [K01981]
120911017: 5S ribosomal RNA [K01981]
120911018: 5S ribosomal RNA [K01981]
120911019: 5S ribosomal RNA [K01981]
120911020: 5S ribosomal RNA [K01981]
120911021: 5S ribosomal RNA [K01981]
120911022: 5S ribosomal RNA [K01981]
120911023: 5S ribosomal RNA [K01981]
120911024: 5S ribosomal RNA [K01981]
120911025: 5S ribosomal RNA [K01981]
120911026: 5S ribosomal RNA [K01981]
120911027: 5S ribosomal RNA [K01981]
120911028: 5S ribosomal RNA [K01981]
120911029: 5S ribosomal RNA [K01981]
120911030: 5S ribosomal RNA [K01981]
120911031: 5S ribosomal RNA [K01981]
120911032: 5S ribosomal RNA [K01981]
120911033: 5S ribosomal RNA [K01981]
120911034: 5S ribosomal RNA [K01981]
120911035: 5S ribosomal RNA [K01981]
120911036: 5S ribosomal RNA [K01981]
120911037: 5S ribosomal RNA [K01981]
120911038: 5S ribosomal RNA [K01981]
120911039: 5S ribosomal RNA [K01981]
120911040: 5S ribosomal RNA [K01981]
120911041: 5S ribosomal RNA [K01981]
120911042: 5S ribosomal RNA [K01981]
120911043: 5S ribosomal RNA [K01981]
120911046: 5S ribosomal RNA [K01981]
120911047: 5S ribosomal RNA [K01981]
120911048: 5S ribosomal RNA [K01981]
120911049: 5S ribosomal RNA [K01981]
120911050: 5S ribosomal RNA [K01981]
120911051: 5S ribosomal RNA [K01981]
120911052: 5S ribosomal RNA [K01981]
120911053: 5S ribosomal RNA [K01981]
120911054: 5S ribosomal RNA [K01981]
120911055: 5S ribosomal RNA [K01981]
120911056: 5S ribosomal RNA [K01981]
120911057: 5S ribosomal RNA [K01981]
120911058: 5S ribosomal RNA [K01981]
120911059: 5S ribosomal RNA [K01981]
120911060: 5S ribosomal RNA [K01981]
120911062: 5S ribosomal RNA [K01981]
120911063: 5S ribosomal RNA [K01981]
120911064: 5S ribosomal RNA [K01981]
120911065: 5S ribosomal RNA [K01981]
120911066: 5S ribosomal RNA [K01981]
120911067: 5S ribosomal RNA [K01981]
120911068: 5S ribosomal RNA [K01981]
120911069: 5S ribosomal RNA [K01981]
120911070: 5S ribosomal RNA [K01981]
120911071: 5S ribosomal RNA [K01981]
120911073: 5S ribosomal RNA [K01981]
120911074: 5S ribosomal RNA [K01981]
120911075: 5S ribosomal RNA [K01981]
120911076: 5S ribosomal RNA [K01981]
120911077: 5S ribosomal RNA [K01981]
120911078: 5S ribosomal RNA [K01981]
120911079: 5S ribosomal RNA [K01981]
120911080: 5S ribosomal RNA [K01981]
120911081: 5S ribosomal RNA [K01981]
120911082: 5S ribosomal RNA [K01981]
120911083: 5S ribosomal RNA [K01981]
120911084: 5S ribosomal RNA [K01981]
120911085: 5S ribosomal RNA [K01981]
120911086: 5S ribosomal RNA [K01981]
120911087: 5S ribosomal RNA [K01981]
120911089: 5S ribosomal RNA [K01981]
120911090: 5S ribosomal RNA [K01981]
120911091: 5S ribosomal RNA [K01981]
120911092: 5S ribosomal RNA [K01981]
120911093: 5S ribosomal RNA [K01981]
120911094: 5S ribosomal RNA [K01981]
120911095: 5S ribosomal RNA [K01981]
120911096: 5S ribosomal RNA [K01981]
120911097: 5S ribosomal RNA [K01981]
120911098: 5S ribosomal RNA [K01981]
120911100: 5S ribosomal RNA [K01981]
120911101: 5S ribosomal RNA [K01981]
120911102: 5S ribosomal RNA [K01981]
120911103: 5S ribosomal RNA [K01981]
120911104: 5S ribosomal RNA [K01981]
120911105: 5S ribosomal RNA [K01981]
120911106: 5S ribosomal RNA [K01981]
120911107: 5S ribosomal RNA [K01981]
120911108: 5S ribosomal RNA [K01981]
120911109: 5S ribosomal RNA [K01981]
120911111: 5S ribosomal RNA [K01981]
120911112: 5S ribosomal RNA [K01981]
120911113: 5S ribosomal RNA [K01981]
120911114: 5S ribosomal RNA [K01981]
120911115: 5S ribosomal RNA [K01981]
120911116: 5S ribosomal RNA [K01981]
120911117: 5S ribosomal RNA [K01981]
120911118: 5S ribosomal RNA [K01981]
120911119: 5S ribosomal RNA [K01981]
120911120: 5S ribosomal RNA [K01981]
120911121: 5S ribosomal RNA [K01981]
120911122: 5S ribosomal RNA [K01981]
120911123: 5S ribosomal RNA [K01981]
120911124: 5S ribosomal RNA [K01981]
120911125: 5S ribosomal RNA [K01981]
120911127: 5S ribosomal RNA [K01981]
120911128: 5S ribosomal RNA [K01981]
120911129: 5S ribosomal RNA [K01981]
120911130: 5S ribosomal RNA [K01981]
120911131: 5S ribosomal RNA [K01981]
120911132: 5S ribosomal RNA [K01981]
120911133: 5S ribosomal RNA [K01981]
120911134: 5S ribosomal RNA [K01981]
120911135: 5S ribosomal RNA [K01981]
120911136: 5S ribosomal RNA [K01981]
120911137: 5S ribosomal RNA [K01981]
120911138: 5S ribosomal RNA [K01981]
120911139: 5S ribosomal RNA [K01981]
120911140: 5S ribosomal RNA [K01981]
120911141: 5S ribosomal RNA [K01981]
120911143: 5S ribosomal RNA [K01981]
120911144: 5S ribosomal RNA [K01981]
120911145: 5S ribosomal RNA [K01981]
120911146: 5S ribosomal RNA [K01981]
120911147: 5S ribosomal RNA [K01981]
120911148: 5S ribosomal RNA [K01981]
120911149: 5S ribosomal RNA [K01981]
120911150: 5S ribosomal RNA [K01981]
120911151: 5S ribosomal RNA [K01981]
120911152: 5S ribosomal RNA [K01981]
120911153: 5S ribosomal RNA [K01981]
120911154: 5S ribosomal RNA [K01981]
120911155: 5S ribosomal RNA [K01981]
120911156: 5S ribosomal RNA [K01981]
120911157: 5S ribosomal RNA [K01981]
120911158: 5S ribosomal RNA [K01981]
120911159: 5S ribosomal RNA [K01981]
120911160: 5S ribosomal RNA [K01981]
120911161: 5S ribosomal RNA [K01981]
120911162: 5S ribosomal RNA [K01981]
120911163: 5S ribosomal RNA [K01981]
120911164: 5S ribosomal RNA [K01981]
120911165: 5S ribosomal RNA [K01981]
120911166: 5S ribosomal RNA [K01981]
120911167: 5S ribosomal RNA [K01981]
120911168: 5S ribosomal RNA [K01981]
120911169: 5S ribosomal RNA [K01981]
120911170: 5S ribosomal RNA [K01981]
120911171: 5S ribosomal RNA [K01981]
120911172: 5S ribosomal RNA [K01981]
120911173: 5S ribosomal RNA [K01981]
120911174: 5S ribosomal RNA [K01981]
120911175: 5S ribosomal RNA [K01981]
120911176: 5S ribosomal RNA [K01981]
120911177: 5S ribosomal RNA [K01981]
120911178: 5S ribosomal RNA [K01981]
120911179: 5S ribosomal RNA [K01981]
120911180: 5S ribosomal RNA [K01981]
120911181: 5S ribosomal RNA [K01981]
120911182: 5S ribosomal RNA [K01981]
120911184: 5S ribosomal RNA [K01981]
120911185: 5S ribosomal RNA [K01981]
120911186: 5S ribosomal RNA [K01981]
120911187: 5S ribosomal RNA [K01981]
120911188: 5S ribosomal RNA [K01981]
120911189: 5S ribosomal RNA [K01981]
120911190: 5S ribosomal RNA [K01981]
120911191: 5S ribosomal RNA [K01981]
120911192: 5S ribosomal RNA [K01981]
120911193: 5S ribosomal RNA [K01981]
120911194: 5S ribosomal RNA [K01981]
120911195: 5S ribosomal RNA [K01981]
120911196: 5S ribosomal RNA [K01981]
120911197: 5S ribosomal RNA [K01981]
120911198: 5S ribosomal RNA [K01981]
120911200: 5S ribosomal RNA [K01981]
120911201: 5S ribosomal RNA [K01981]
120911202: 5S ribosomal RNA [K01981]
120911203: 5S ribosomal RNA [K01981]
120911204: 5S ribosomal RNA [K01981]
120911206: 5S ribosomal RNA [K01981]
120911207: 5S ribosomal RNA [K01981]
120911208: 5S ribosomal RNA [K01981]
120911209: 5S ribosomal RNA [K01981]
120911210: 5S ribosomal RNA [K01981]
120911211: 5S ribosomal RNA [K01981]
120911212: 5S ribosomal RNA [K01981]
120911213: 5S ribosomal RNA [K01981]
120911214: 5S ribosomal RNA [K01981]
120911215: 5S ribosomal RNA [K01981]
120911216: 5S ribosomal RNA [K01981]
120911217: 5S ribosomal RNA [K01981]
120911218: 5S ribosomal RNA [K01981]
120911219: 5S ribosomal RNA [K01981]
120911220: 5S ribosomal RNA [K01981]
120911221: 5S ribosomal RNA [K01981]
120911222: 5S ribosomal RNA [K01981]
120911223: 5S ribosomal RNA [K01981]
120911224: 5S ribosomal RNA [K01981]
120911225: 5S ribosomal RNA [K01981]
120911226: 5S ribosomal RNA [K01981]
120911227: 5S ribosomal RNA [K01981]
120911228: 5S ribosomal RNA [K01981]
120911229: 5S ribosomal RNA [K01981]
120911230: 5S ribosomal RNA [K01981]
120911232: 5S ribosomal RNA [K01981]
120911233: 5S ribosomal RNA [K01981]
120911234: 5S ribosomal RNA [K01981]
120911235: 5S ribosomal RNA [K01981]
120911236: 5S ribosomal RNA [K01981]
120911237: 5S ribosomal RNA [K01981]
120911238: 5S ribosomal RNA [K01981]
120911239: 5S ribosomal RNA [K01981]
120911240: 5S ribosomal RNA [K01981]
120911241: 5S ribosomal RNA [K01981]
120911242: 5S ribosomal RNA [K01981]
120911243: 5S ribosomal RNA [K01981]
120911244: 5S ribosomal RNA [K01981]
120911245: 5S ribosomal RNA [K01981]
120911246: 5S ribosomal RNA [K01981]
120911248: 5S ribosomal RNA [K01981]
120911249: 5S ribosomal RNA [K01981]
120911250: 5S ribosomal RNA [K01981]
120911251: 5S ribosomal RNA [K01981]
120911252: 5S ribosomal RNA [K01981]
120911253: 5S ribosomal RNA [K01981]
120911254: 5S ribosomal RNA [K01981]
120911255: 5S ribosomal RNA [K01981]
120911256: 5S ribosomal RNA [K01981]
120911257: 5S ribosomal RNA [K01981]
120911258: 5S ribosomal RNA [K01981]
120911259: 5S ribosomal RNA [K01981]
120911260: 5S ribosomal RNA [K01981]
120911261: 5S ribosomal RNA [K01981]
120911262: 5S ribosomal RNA [K01981]
120911264: 5S ribosomal RNA [K01981]
120911265: 5S ribosomal RNA [K01981]
120911266: 5S ribosomal RNA [K01981]
120911267: 5S ribosomal RNA [K01981]
120911268: 5S ribosomal RNA [K01981]
120911269: 5S ribosomal RNA [K01981]
120911270: 5S ribosomal RNA [K01981]
120911271: 5S ribosomal RNA [K01981]
120911272: 5S ribosomal RNA [K01981]
120911273: 5S ribosomal RNA [K01981]
120911275: 5S ribosomal RNA [K01981]
120911276: 5S ribosomal RNA [K01981]
120911277: 5S ribosomal RNA [K01981]
120911278: 5S ribosomal RNA [K01981]
120911279: 5S ribosomal RNA [K01981]
120911280: 5S ribosomal RNA [K01981]
120911281: 5S ribosomal RNA [K01981]
120911282: 5S ribosomal RNA [K01981]
120911283: 5S ribosomal RNA [K01981]
120911284: 5S ribosomal RNA [K01981]
120911285: 5S ribosomal RNA [K01981]
120911286: 5S ribosomal RNA [K01981]
120911287: 5S ribosomal RNA [K01981]
120911288: 5S ribosomal RNA [K01981]
120911289: 5S ribosomal RNA [K01981]
120911290: 5S ribosomal RNA [K01981]
120911291: 5S ribosomal RNA [K01981]
120911292: 5S ribosomal RNA [K01981]
120911293: 5S ribosomal RNA [K01981]
120911294: 5S ribosomal RNA [K01981]
120911295: 5S ribosomal RNA [K01981]
120911296: 5S ribosomal RNA [K01981]
120911297: 5S ribosomal RNA [K01981]
120911298: 5S ribosomal RNA [K01981]
120911299: 5S ribosomal RNA [K01981]
120911301: 5S ribosomal RNA [K01981]
120911302: 5S ribosomal RNA [K01981]
120911303: 5S ribosomal RNA [K01981]
120911304: 5S ribosomal RNA [K01981]
120911305: 5S ribosomal RNA [K01981]
120911306: 5S ribosomal RNA [K01981]
120911307: 5S ribosomal RNA [K01981]
120911308: 5S ribosomal RNA [K01981]
120911309: 5S ribosomal RNA [K01981]
120911310: 5S ribosomal RNA [K01981]
120911311: 5S ribosomal RNA [K01981]
120911312: 5S ribosomal RNA [K01981]
120911313: 5S ribosomal RNA [K01981]
120911314: 5S ribosomal RNA [K01981]
120911315: 5S ribosomal RNA [K01981]
120911316: 5S ribosomal RNA [K01981]
120911317: 5S ribosomal RNA [K01981]
120911318: 5S ribosomal RNA [K01981]
120911319: 5S ribosomal RNA [K01981]
120911320: 5S ribosomal RNA [K01981]
120911321: 5S ribosomal RNA [K01981]
120911322: 5S ribosomal RNA [K01981]
120911323: 5S ribosomal RNA [K01981]
120911324: 5S ribosomal RNA [K01981]
120911325: 5S ribosomal RNA [K01981]
120911326: 5S ribosomal RNA [K01981]
120911327: 5S ribosomal RNA [K01981]
120911328: 5S ribosomal RNA [K01981]
120911329: 5S ribosomal RNA [K01981]
120911330: 5S ribosomal RNA [K01981]
120911332: 5S ribosomal RNA [K01981]
120911333: 5S ribosomal RNA [K01981]
120911334: 5S ribosomal RNA [K01981]
120911335: 5S ribosomal RNA [K01981]
120911336: 5S ribosomal RNA [K01981]
120911337: 5S ribosomal RNA [K01981]
120911338: 5S ribosomal RNA [K01981]
120911339: 5S ribosomal RNA [K01981]
120911340: 5S ribosomal RNA [K01981]
120911341: 5S ribosomal RNA [K01981]
120911342: 5S ribosomal RNA [K01981]
120911343: 5S ribosomal RNA [K01981]
120911344: 5S ribosomal RNA [K01981]
120911345: 5S ribosomal RNA [K01981]
120911346: 5S ribosomal RNA [K01981]
120911347: 5S ribosomal RNA [K01981]
120911348: 5S ribosomal RNA [K01981]
120911349: 5S ribosomal RNA [K01981]
120911350: 5S ribosomal RNA [K01981]
120911351: 5S ribosomal RNA [K01981]
120911352: 5S ribosomal RNA [K01981]
120911353: 5S ribosomal RNA [K01981]
120911354: 5S ribosomal RNA [K01981]
120911355: 5S ribosomal RNA [K01981]
120911356: 5S ribosomal RNA [K01981]
120911358: 5S ribosomal RNA [K01981]
120911359: 5S ribosomal RNA [K01981]
120911360: 5S ribosomal RNA [K01981]
120911361: 5S ribosomal RNA [K01981]
120911362: 5S ribosomal RNA [K01981]
120911364: 5S ribosomal RNA [K01981]
120911365: 5S ribosomal RNA [K01981]
120911366: 5S ribosomal RNA [K01981]
120911367: 5S ribosomal RNA [K01981]
120911368: 5S ribosomal RNA [K01981]
120911369: 5S ribosomal RNA [K01981]
120911370: 5S ribosomal RNA [K01981]
120911371: 5S ribosomal RNA [K01981]
120911372: 5S ribosomal RNA [K01981]
120911373: 5S ribosomal RNA [K01981]
120911375: 5S ribosomal RNA [K01981]
120911376: 5S ribosomal RNA [K01981]
120911377: 5S ribosomal RNA [K01981]
120911378: 5S ribosomal RNA [K01981]
120911379: 5S ribosomal RNA [K01981]
120911380: 5S ribosomal RNA [K01981]
120911381: 5S ribosomal RNA [K01981]
120911382: 5S ribosomal RNA [K01981]
120911383: 5S ribosomal RNA [K01981]
120911384: 5S ribosomal RNA [K01981]
120911386: 5S ribosomal RNA [K01981]
120911387: 5S ribosomal RNA [K01981]
120911388: 5S ribosomal RNA [K01981]
120911389: 5S ribosomal RNA [K01981]
120911390: 5S ribosomal RNA [K01981]
120911391: 5S ribosomal RNA [K01981]
120911392: 5S ribosomal RNA [K01981]
120911393: 5S ribosomal RNA [K01981]
120911394: 5S ribosomal RNA [K01981]
120911395: 5S ribosomal RNA [K01981]
120911397: 5S ribosomal RNA [K01981]
120911398: 5S ribosomal RNA [K01981]
120911399: 5S ribosomal RNA [K01981]
120911400: 5S ribosomal RNA [K01981]
120911401: 5S ribosomal RNA [K01981]
120911402: 5S ribosomal RNA [K01981]
120911403: 5S ribosomal RNA [K01981]
120911404: 5S ribosomal RNA [K01981]
120911405: 5S ribosomal RNA [K01981]
120911406: 5S ribosomal RNA [K01981]
120911407: 5S ribosomal RNA [K01981]
120911408: 5S ribosomal RNA [K01981]
120911409: 5S ribosomal RNA [K01981]
120911410: 5S ribosomal RNA [K01981]
120911411: 5S ribosomal RNA [K01981]
120911413: 5S ribosomal RNA [K01981]
120911414: 5S ribosomal RNA [K01981]
120911415: 5S ribosomal RNA [K01981]
120911416: 5S ribosomal RNA [K01981]
120911417: 5S ribosomal RNA [K01981]
120911418: 5S ribosomal RNA [K01981]
120911419: 5S ribosomal RNA [K01981]
120911420: 5S ribosomal RNA [K01981]
120911421: 5S ribosomal RNA [K01981]
120911422: 5S ribosomal RNA [K01981]
120911423: 5S ribosomal RNA [K01981]
120911424: 5S ribosomal RNA [K01981]
120911425: 5S ribosomal RNA [K01981]
120911426: 5S ribosomal RNA [K01981]
120911427: 5S ribosomal RNA [K01981]
120911429: 5S ribosomal RNA [K01981]
120911430: 5S ribosomal RNA [K01981]
120911431: 5S ribosomal RNA [K01981]
120911432: 5S ribosomal RNA [K01981]
120911433: 5S ribosomal RNA [K01981]
120911434: 5S ribosomal RNA [K01981]
120911435: 5S ribosomal RNA [K01981]
120911436: 5S ribosomal RNA [K01981]
120911437: 5S ribosomal RNA [K01981]
120911438: 5S ribosomal RNA [K01981]
120911439: 5S ribosomal RNA [K01981]
120911440: 5S ribosomal RNA [K01981]
120911441: 5S ribosomal RNA [K01981]
120911442: 5S ribosomal RNA [K01981]
120911443: 5S ribosomal RNA [K01981]
120911445: 5S ribosomal RNA [K01981]
120911446: 5S ribosomal RNA [K01981]
120911447: 5S ribosomal RNA [K01981]
120911448: 5S ribosomal RNA [K01981]
120911449: 5S ribosomal RNA [K01981]
120911450: 5S ribosomal RNA [K01981]
120911451: 5S ribosomal RNA [K01981]
120911452: 5S ribosomal RNA [K01981]
120911453: 5S ribosomal RNA [K01981]
120911454: 5S ribosomal RNA [K01981]
120911455: 5S ribosomal RNA [K01981]
120911456: 5S ribosomal RNA [K01981]
120911457: 5S ribosomal RNA [K01981]
120911458: 5S ribosomal RNA [K01981]
120911459: 5S ribosomal RNA [K01981]
120911460: 5S ribosomal RNA [K01981]
120911461: 5S ribosomal RNA [K01981]
120911462: 5S ribosomal RNA [K01981]
120911463: 5S ribosomal RNA [K01981]
120911464: 5S ribosomal RNA [K01981]
120911465: 5S ribosomal RNA [K01981]
120911466: 5S ribosomal RNA [K01981]
120911467: 5S ribosomal RNA [K01981]
120911468: 5S ribosomal RNA [K01981]
120911469: 5S ribosomal RNA [K01981]
120911471: 5S ribosomal RNA [K01981]
120911472: 5S ribosomal RNA [K01981]
120911473: 5S ribosomal RNA [K01981]
120911474: 5S ribosomal RNA [K01981]
120911475: 5S ribosomal RNA [K01981]
120911476: 5S ribosomal RNA [K01981]
120911477: 5S ribosomal RNA [K01981]
120911478: 5S ribosomal RNA [K01981]
120911479: 5S ribosomal RNA [K01981]
120911480: 5S ribosomal RNA [K01981]
120911482: 5S ribosomal RNA [K01981]
120911483: 5S ribosomal RNA [K01981]
120911484: 5S ribosomal RNA [K01981]
120911485: 5S ribosomal RNA [K01981]
120911486: 5S ribosomal RNA [K01981]
120911487: 5S ribosomal RNA [K01981]
120911488: 5S ribosomal RNA [K01981]
120911489: 5S ribosomal RNA [K01981]
120911490: 5S ribosomal RNA [K01981]
120911491: 5S ribosomal RNA [K01981]
120911492: 5S ribosomal RNA [K01981]
120911493: 5S ribosomal RNA [K01981]
120911494: 5S ribosomal RNA [K01981]
120911495: 5S ribosomal RNA [K01981]
120911496: 5S ribosomal RNA [K01981]
120911498: 5S ribosomal RNA [K01981]
120911499: 5S ribosomal RNA [K01981]
120911500: 5S ribosomal RNA [K01981]
120911501: 5S ribosomal RNA [K01981]
120911502: 5S ribosomal RNA [K01981]
120911503: 5S ribosomal RNA [K01981]
120911504: 5S ribosomal RNA [K01981]
120911505: 5S ribosomal RNA [K01981]
120911506: 5S ribosomal RNA [K01981]
120911507: 5S ribosomal RNA [K01981]
120911508: 5S ribosomal RNA [K01981]
120911509: 5S ribosomal RNA [K01981]
120911510: 5S ribosomal RNA [K01981]
120911511: 5S ribosomal RNA [K01981]
120911512: 5S ribosomal RNA [K01981]
120911513: 5S ribosomal RNA [K01981]
120911514: 5S ribosomal RNA [K01981]
120911515: 5S ribosomal RNA [K01981]
120911516: 5S ribosomal RNA [K01981]
120911517: 5S ribosomal RNA [K01981]
120911519: 5S ribosomal RNA [K01981]
120911520: 5S ribosomal RNA [K01981]
120911521: 5S ribosomal RNA [K01981]
120911522: 5S ribosomal RNA [K01981]
120911523: 5S ribosomal RNA [K01981]
120911525: 5S ribosomal RNA [K01981]
120911526: 5S ribosomal RNA [K01981]
120911527: 5S ribosomal RNA [K01981]
120911528: 5S ribosomal RNA [K01981]
120911529: 5S ribosomal RNA [K01981]
120911531: 5S ribosomal RNA [K01981]
120911532: 5S ribosomal RNA [K01981]
120911533: 5S ribosomal RNA [K01981]
120911534: 5S ribosomal RNA [K01981]
120911535: 5S ribosomal RNA [K01981]
120911536: 5S ribosomal RNA [K01981]
120911537: 5S ribosomal RNA [K01981]
120911538: 5S ribosomal RNA [K01981]
120911539: 5S ribosomal RNA [K01981]
120911540: 5S ribosomal RNA [K01981]
120911541: 5S ribosomal RNA [K01981]
120911542: 5S ribosomal RNA [K01981]
120911543: 5S ribosomal RNA [K01981]
120911544: 5S ribosomal RNA [K01981]
120911545: 5S ribosomal RNA [K01981]
120911546: 5S ribosomal RNA [K01981]
120911547: 5S ribosomal RNA [K01981]
120911548: 5S ribosomal RNA [K01981]
120911549: 5S ribosomal RNA [K01981]
120911550: 5S ribosomal RNA [K01981]
120911551: 5S ribosomal RNA [K01981]
120911552: 5S ribosomal RNA [K01981]
120911553: 5S ribosomal RNA [K01981]
120911554: 5S ribosomal RNA [K01981]
120911555: 5S ribosomal RNA [K01981]
120911557: 5S ribosomal RNA [K01981]
120911558: 5S ribosomal RNA [K01981]
120911559: 5S ribosomal RNA [K01981]
120911560: 5S ribosomal RNA [K01981]
120911561: 5S ribosomal RNA [K01981]
120911562: 5S ribosomal RNA [K01981]
120911563: 5S ribosomal RNA [K01981]
120911564: 5S ribosomal RNA [K01981]
120911565: 5S ribosomal RNA [K01981]
120911566: 5S ribosomal RNA [K01981]
120911567: 5S ribosomal RNA [K01981]
120911568: 5S ribosomal RNA [K01981]
120911569: 5S ribosomal RNA [K01981]
120911570: 5S ribosomal RNA [K01981]
120911571: 5S ribosomal RNA [K01981]
120911573: 5S ribosomal RNA [K01981]
120911574: 5S ribosomal RNA [K01981]
120911575: 5S ribosomal RNA [K01981]
120911576: 5S ribosomal RNA [K01981]
120911577: 5S ribosomal RNA [K01981]
120911578: 5S ribosomal RNA [K01981]
120911579: 5S ribosomal RNA [K01981]
120911580: 5S ribosomal RNA [K01981]
120911581: 5S ribosomal RNA [K01981]
120911582: 5S ribosomal RNA [K01981]
120911583: 5S ribosomal RNA [K01981]
120911584: 5S ribosomal RNA [K01981]
120911585: 5S ribosomal RNA [K01981]
120911586: 5S ribosomal RNA [K01981]
120911587: 5S ribosomal RNA [K01981]
120911589: 5S ribosomal RNA [K01981]
120911590: 5S ribosomal RNA [K01981]
120911591: 5S ribosomal RNA [K01981]
120911592: 5S ribosomal RNA [K01981]
